L-methionine biosynthesis via salvage pathway in Rippkaea orientalis PCC 8801

Class: Amino-acid biosynthesis. Proteins placed by automatic annotation (unreviewed entries).

Sub-pathway: S-methyl-5-thio-alpha-D-ribose 1-phosphate from S-methyl-5'-thioadenosine (phosphorylase route)
Step 1 of 1: S-methyl-5'-thioadenosine phosphorylase (EC 2.4.2.28). Genes: mtnP (PCC8801_4009, B7K5C2)
  S-methyl-5'-thioadenosine + phosphate = 5-(methylsulfanyl)-alpha-D-ribose 1-phosphate + adenine [RHEA:11852]

Sub-pathway: L-methionine from S-methyl-5-thio-alpha-D-ribose 1-phosphate
Step 1 of 6: S-methyl-5-thioribose-1-phosphate isomerase (EC 5.3.1.23). Genes: mtnA (PCC8801_3396, B7JZF3)
  5-(methylsulfanyl)-alpha-D-ribose 1-phosphate = 5-(methylsulfanyl)-D-ribulose 1-phosphate [RHEA:19989]
Step 2 of 6: methylthioribulose 1-phosphate dehydratase (EC 4.2.1.109). Genes: mtnB (PCC8801_1578, B7JUT6)
  5-(methylsulfanyl)-D-ribulose 1-phosphate = 5-methylsulfanyl-2,3-dioxopentyl phosphate + H2O [RHEA:15549]
Step 5 of 6: acireductone dioxygenase (Ni(2+)-requiring) (EC 1.13.11.53); acireductone dioxygenase (Fe(2+)-requiring) (EC 1.13.11.54). Genes: mtnD (PCC8801_1146, B7K280)
  1,2-dihydroxy-5-(methylsulfanyl)pent-1-en-3-one + O2 = 3-(methylsulfanyl)propanoate + CO + formate + 2 H(+) [RHEA:14161]
  1,2-dihydroxy-5-(methylsulfanyl)pent-1-en-3-one + O2 = 4-methylsulfanyl-2-oxobutanoate + formate + 2 H(+) [RHEA:24504]
